# Sulfur relay system - Faecalibacterium duncaniae A2165
KEGG pathway fpra04122
Organism: Faecalibacterium duncaniae A2165 (Prokaryotes > Bacteria > Clostridia > Faecalibacterium)
The steps and any description are KEGG's general ones. This genome's genes are matched to them by orthology.
Class: Genetic Information Processing > Folding, sorting and degradation

Interactions and regulation (reference wiring, genes placed by orthology):
- Key: -> activation, -| inhibition, => induced expression, =| repressed expression, --- binding, -+- dissociation, ..> indirect effect, -/- lost interaction, ... state change.
- CG447_01550 [iscS]/CG447_05090 [iscS]/CG447_10385 [iscS] -> CG447_05730 [moeB]
- CG447_01550 [iscS]/CG447_05090 [iscS]/CG447_10385 [iscS] -> CG447_05085 [thiI]

Genes:
- CG447_01550: cysteine desulfurase [K04487; EC 2.8.1.7]
- CG447_05090: aminotransferase class V-fold PLP-dependent enzyme [K04487; EC 2.8.1.7]
- CG447_10385: cysteine desulfurase [K04487; EC 2.8.1.7]
- CG447_06325: tRNA 2-thiouridine(34) synthase MnmA [K00566; EC 2.8.1.13]
- moaA (CG447_14435): GTP 3',8-cyclase MoaA [K03639; EC 4.1.99.22]
- CG447_05730: hypothetical protein [K21029; EC 2.7.7.80]
- moaC (CG447_14430): cyclic pyranopterin monophosphate synthase MoaC [K03637; EC 4.6.1.17]
- CG447_14440: molybdenum cofactor biosynthesis protein [K03831; EC 2.7.7.75]
- CG447_05085: tRNA 4-thiouridine(8) synthase ThiI [K03151; EC 2.8.1.4]
